# Nipsnap1
Organism: Mus musculus (translated from human by orthology)
Identifier: O55125
Protein name: Protein NipSnap homolog 1

Regulation collected from pathway and interaction resources:
- Binding partners, no direction known: Gabarap [SPIKE; PMID 20562859]; Gabarapl1 [SPIKE; PMID 20562859]; Gabarapl2 [HINT, SPIKE; PMID 17353931, 20562859, 17145710]; Map1lc3a [SPIKE; PMID 20562859]; Map1lc3b [SPIKE; PMID 20562859]; Rgs2 [HPRD, Lit-BM-17, SPIKE; PMID 16169070, 21900206]; Sqstm1 [HINT, IntAct; PMID 20562859, 35271311]; Tbc1d17 [HPRD, SPIKE; PMID 16169070]